Inorganic Ion Transport and Metabolism in Desulfobulbus elongatus DSM 2908
Subsystem of EMBL GEMs Desulfobulbus elongatus DSM 2908, a genome-scale metabolic model of Desulfobulbus elongatus DSM 2908. It holds 36 reactions and 27 genes.
The model file names no subsystems; reactions are grouped by the subsystem or pathway that their identifiers have in BiGG, VMH, KEGG or MetaCyc, so a group may be only a fragment of its pathway.

- Calcium [cytosol] + Sodium [periplasm] <=> Sodium [cytosol] + Calcium [periplasm]. Calcium / sodium antiporter (1:1), encoded by WP_028317146.1 or WP_028317767.1.
- H+ [cytosol] + 2 Chloride [periplasm] => 2 Chloride [cytosol] + H+ [periplasm]. Chloride transport out via proton antiport (2:1) (periplasm), encoded by WP_035216861.1.
- ATP [cytosol] + H2O [cytosol] + Fe2+ [periplasm] => ADP [cytosol] + Fe2+ [cytosol] + H+ [cytosol] + Phosphate [cytosol]. Iron (II) transport via ABC system (periplasm), encoded by WP_028319094.1 or WP_035215874.1.
- Fe2+ [periplasm] => Fe2+ [cytosol]. Iron (+2) transport in via permease (no H+), encoded by WP_028317751.1.
- ATP [cytosol] + H2O [cytosol] + Fe-enterobactin [periplasm] => ADP [cytosol] + Fe-enterobactin [cytosol] + H+ [cytosol] + Phosphate [cytosol]. Fe-enterobactin transport via ABC system (periplasm) (EC 3.6.3.34), no gene assigned.
- FADH2 + 2 Fe-enterobactin => 2 Enterochelin + FAD + 2 Fe2+ + 2 H+ in the cytosol. Fe-enterobactin reduction (Fe(III)-unloading), no gene assigned.
- Enterochelin [periplasm] + H+ [periplasm] => H+ [cytosol] + Enterochelin [extracellular space]. Enterochelin transport (secretion periplasm), encoded by WP_051553926.1.
- ATP [cytosol] + H2O [cytosol] + Magnesium [periplasm] => ADP [cytosol] + H+ [cytosol] + Magnesium [cytosol] + Phosphate [cytosol]. Magnesium (Mg+2) ABC transporter (ubtake, periplasm) (EC 3.6.3.2), encoded by WP_035216358.1 or WP_051554141.1.
- ATP [cytosol] + H2O [cytosol] + Molybdate [periplasm] => ADP [cytosol] + H+ [cytosol] + Molybdate [cytosol] + Phosphate [cytosol]. Molybdate transport via ABC system (periplasm) (EC 3.6.3.29), encoded by WP_028318626.1 and WP_028318627.1 and WP_028318628.1.
- Nitrous oxide [periplasm] <=> Nitrous oxide [cytosol]. Nitrious oxide transport (diffusion), spontaneous (no gene).
- Sodium [cytosol] + 2 H+ [periplasm] => 2 H+ [cytosol] + Sodium [periplasm]. Sodium proton antiporter (H:NA is 2) (periplasm), encoded by WP_051553712.1.
- Sodium [cytosol] + H+ [periplasm] => H+ [cytosol] + Sodium [periplasm]. Sodium transport out via proton antiport (cytoplasm to periplasm), encoded by WP_051554173.1 or WP_051554177.1.
- Ammonium [periplasm] <=> Ammonium [cytosol]. Ammonia reversible transport (periplasm), encoded by WP_028317315.1 (can also be spontaneous).
- H+ [periplasm] + Phosphate [periplasm] <=> H+ [cytosol] + Phosphate [cytosol]. Phosphate reversible transport via symport (periplasm), encoded by WP_028318053.1.
- ATP [cytosol] + H2O [cytosol] + Salmochelin-S4-Fe-III [periplasm] => ADP [cytosol] + H+ [cytosol] + Phosphate [cytosol] + Salmochelin-S4-Fe-III [cytosol]. Salmochelin S4 Fe III transport via ABC system periplasm, no gene assigned.
- FADH2 + 2 Salmochelin-S4-Fe-III => FAD + 2 Fe2+ + 2 H+ + 2 Salmochelin-S4 in the cytosol. Salmochelin S4 Fe III reduction Fe III unloading, no gene assigned.
- H+ [periplasm] + Salmochelin-S4 [periplasm] => H+ [cytosol] + Salmochelin-S4 [extracellular space]. Salmochelin S4 transport secretion periplasm, no gene assigned.
- H+ [periplasm] + Sulfate [periplasm] => H+ [cytosol] + Sulfate [cytosol]. Sulfate transport in via proton symport (periplasm to cytoplasm), no gene assigned.
- ATP [cytosol] + Cadmium [cytosol] + H2O [cytosol] => ADP [cytosol] + H+ [cytosol] + Phosphate [cytosol] + Cadmium [periplasm]. Cadmium (Cd+2) ABC transporter (periplasm) (EC 3.6.3.46), encoded by WP_051553840.1.
- Cadmium [periplasm] => Cadmium [cytosol]. Cadmium (+2) transport in via permease (no H+), encoded by WP_028317751.1.
- Cadmium [cytosol] + H+ [periplasm] => H+ [cytosol] + Cadmium [periplasm]. Cadmium (Cd+2) transport out via proton antiport (periplasm), encoded by WP_028317117.1.
- ATP [cytosol] + Co2+ [cytosol] + H2O [cytosol] => ADP [cytosol] + H+ [cytosol] + Phosphate [cytosol] + Co2+ [periplasm]. Cobalt (Co+2) ABC transporter (periplasm), encoded by WP_051553840.1.
- Co2+ [periplasm] => Co2+ [cytosol]. Cobalt transport in via permease (no H+), encoded by WP_028317751.1.
- Co2+ [cytosol] + H+ [periplasm] => H+ [cytosol] + Co2+ [periplasm]. Cobalt (Co+2) transport out via proton antiport (periplasm), encoded by WP_028317117.1.
- ATP [cytosol] + Cu2+ [cytosol] + H2O [cytosol] => ADP [cytosol] + H+ [cytosol] + Phosphate [cytosol] + Cu2+ [periplasm]. Copper (Cu+2) ABC transporter (periplasm) (EC 3.6.3.4), encoded by WP_028319065.1 or WP_051553840.1.
- Cu2+ [periplasm] => Cu2+ [cytosol]. Copper transport in via permease (no H+), encoded by WP_028317751.1.
- H+ [periplasm] + Potassium [periplasm] => H+ [cytosol] + Potassium [cytosol]. Potassium transport in via proton symport (periplasm), encoded by WP_028318990.1 or WP_035216499.1.
- Potassium [cytosol] + H+ [periplasm] => H+ [cytosol] + Potassium [periplasm]. Potassium transport out via proton antiport (periplasm), encoded by WP_028319577.1 or WP_051554177.1 or WP_051554339.1.
- Mn2+ [cytosol] + H+ [periplasm] => H+ [cytosol] + Mn2+ [periplasm]. Manganese (Mn+2) transport out via proton antiport (periplasm), encoded by WP_028317117.1.
- Mn2+ [periplasm] => Mn2+ [cytosol]. Manganese transport in via permease (no H+), encoded by WP_028317751.1.
- ATP [cytosol] + H2O [cytosol] + Nickel [cytosol] => ADP [cytosol] + H+ [cytosol] + Phosphate [cytosol] + Nickel [periplasm]. Nickle (Ni+2) ABC transporter (periplasm) (EC 3.6.3.24), encoded by WP_051553840.1.
- ATP [cytosol] + H2O [cytosol] + Nickel [periplasm] => ADP [cytosol] + H+ [cytosol] + Nickel [cytosol] + Phosphate [cytosol]. Nickel transport via ABC system (uptake, periplasm) (EC 3.6.3.24), encoded by WP_028317589.1 and WP_028317590.1 and WP_028317591.1.
- Nickel [cytosol] + H+ [periplasm] => H+ [cytosol] + Nickel [periplasm]. Nickle (Ni+2) transport out via proton antiport (periplasm), encoded by WP_028317117.1.
- ATP [cytosol] + H2O [cytosol] + Zinc [cytosol] => ADP [cytosol] + H+ [cytosol] + Phosphate [cytosol] + Zinc [periplasm]. Zinc (Zn+2) ABC transporter, efflux (periplasm) (EC 3.6.3.5), encoded by WP_051553840.1.
- Zinc [periplasm] => Zinc [cytosol]. Zinc transport in via permease (no H+), encoded by WP_028317751.1.
- Zinc [cytosol] + H+ [periplasm] => H+ [cytosol] + Zinc [periplasm]. Zinc (Zn+2) transport out via proton antiport (periplasm), encoded by WP_028317117.1.